Reactions with no subsystem in unclassified Lachnoclostridium (metagenomic species pangenome msp_1183) (part 2 of 2)
Subsystem of Gut microbiome atlas model msp_1183, a genome-scale metabolic model of unclassified Lachnoclostridium (metagenomic species pangenome msp_1183). It holds 293 reactions.

- Ribonucleoside triphosphate + trdrd → H2O + 2'-Deoxyribonucleoside triphosphate + trdox in the cytosol. 2'-Deoxyribonucleoside triphosphate:oxydized-thioredoxin (EC 1.17.4.2), no gene assigned.
- H2O + Methanamine + Acetylphosphate + trdox ⇌ Phosphate + 2 H+ + Sarcosine + trdrd in the cytosol. acetyl-phosphate methylamine:thioredoxin disulfide (EC 1.21.4.3), no gene assigned.
- Phosphate + Glycine + 2 H+ + trdrd → H2O + NH3 + Acetylphosphate + trdox in the cytosol. acetyl-phosphate ammonia:thioredoxin disulfide (EC 1.21.4.2), no gene assigned.
- Phosphate + 2 H+ + BET + trdrd → H2O + Acetylphosphate + (CH3)3N + trdox in the cytosol. acetyl-phosphate trimethylamine:thioredoxin disulfide (EC 1.21.4.4), no gene assigned.
- NADP + H+ + Reducedferredoxin ⇌ NADPH + Oxidizedferredoxin in the cytosol. Ferredoxin:NADP+ oxidoreductase (EC 1.18.1.2), no gene assigned.
- CO2 + H+ + Succinyl-CoA + Reducedferredoxin ⇌ CoA + 2-Oxoglutarate + Oxidizedferredoxin in the cytosol. 2-oxoglutarate synthase (rev) (EC 1.2.7.3), no gene assigned.
- 2-Oxoglutarate + 4-Hydroxy-L-glutamate ⇌ L-Glutamate + 4-Hydroxy-2-oxoglutarate in the cytosol. 4-Hydroxy-L-glutamate:2-oxoglutarate aminotransferase (EC 2.6.1.23, 2.6.1.1), no gene assigned.
- ATP + L-Glutamate + 10-Formyltetrahydrofolate → ADP + Phosphate + H+ + 10-Formyl-THF-L-glutamate in the cytosol. 10-Formyltetrahydrofolate:L-glutamate ligase (ADP-forming) (EC 6.3.2.12, 6.3.2.17), no gene assigned.
- ATP + L-Glutamate + 10-Formyl-THF-L-glutamate → ADP + Phosphate + H+ + 10-Formyl-THF-polyglutamate in the cytosol. 10-Formyltetrahydrofolyl L-glutamate:L-glutamate gamma-ligase (EC 6.3.2.17), no gene assigned.
- L-Glutamate + H+ + L-3-Cyanoalanine → H2O + CO2 + gamma-Glutamyl-3-aminopropiononitrile in the cytosol. (5-Glutamyl)-peptide:amino-acid 5-glutamyltransferase (EC 2.3.2.2), no gene assigned.
- H2O + R-S-Glutathione ⇌ L-Glutamate + R-S-Alanylglycine in the cytosol. (5-Glutamyl)-peptide:amino-acid 5-glutamyltransferase (EC 2.3.2.2), no gene assigned.
- NADH + 2-Oxoglutarate + H+ → NAD + 2-Hydroxyglutarate in the cytosol. rxn11732 (EC 1.1.1.95), no gene assigned.
- NADH + H+ + Q → NAD + QH2 in the cytosol. NADH:ubiquinone oxidoreductase (EC 1.6.5.3), no gene assigned.
- H2O + 1-Haloalkane ⇌ H+ + 1-Alcohol + Halide in the cytosol. 1-Haloalkane halidohydrolase (EC 3.8.1.5), no gene assigned.
- H2O + (S)-2-Haloacid ⇌ 2 H+ + Halide + (R)-2-Hydroxyacid in the cytosol. (S)-2-haloacid halidohydrolase (EC 3.8.1.2, 3.8.1.10), no gene assigned.
- Acetyl-CoA + beta-D-Galactoside → CoA + 6-Acetyl-beta-D-galactoside in the cytosol. Acyl-CoA:beta-D-galactoside 6-acetyltransferase (EC 2.3.1.18), no gene assigned.
- S-Adenosyl-L-methionine + DNA adenine → S-Adenosyl-homocysteine + H+ + DNA 6-methylaminopurine in the cytosol. rxn06285 (EC 2.1.1.72), no gene assigned.
- tRNA uridine → tRNA pseudouridine in the cytosol. tRNA-uridine uracilmutase (EC 5.4.99.12), no gene assigned.
- (R)-3-Hydroxyacyl-CoA ⇌ H2O + cis-2,3-Dehydroacyl-CoA in the cytosol. (3R)-3-Hydroxyacyl-CoA hydro-lyase (EC 4.2.1.17), no gene assigned.
- H2O + S-(2-Hydroxyacyl)glutathione → GSH + 2-Hydroxy carboxylate in the cytosol. S-(2-Hydroxyacyl)glutathione hydrolase (EC 3.1.2.6), no gene assigned.
- 2 GSH + 2 H+ + Arsenate ⇌ H2O + Oxidized glutathione + Arsenite in the cytosol. arsenate reductase (EC 1.20.4.1), no gene assigned.
- H+ + Amino acid + (5-L-Glutamyl)-peptide ⇌ Peptide + 5-L-Glutamyl amino acid in the cytosol. (5-Glutamyl)-peptide:amino-acid 5-glutamyltransferase (EC 2.3.2.2), no gene assigned.
- H+ + Se-Methylselenocysteine + (5-L-Glutamyl)-peptide ⇌ 5-L-Glutamyl-Se-methylselenocysteine + Peptide in the cytosol. (5-Glutamyl)-peptide:amino-acid 5-glutamyltransferase (EC 2.3.2.2), no gene assigned.
- H2O + N-Substituted aminoacyl-tRNA → H+ + tRNA + N-Substituted amino acid in the cytosol. Aminoacyl-tRNA aminoacylhydrolase (EC 3.1.1.29), no gene assigned.
- H2O + GM1 → Galactose + GM2 in the cytosol. D-Galactosyl-N-acetyl-D-galactosaminyl-(N-acetylneuraminyl)-D- (EC 3.2.1.23), no gene assigned.
- H2O + Cyanoglycoside → D-Glucose + Cyanohydrin in the cytosol. Cyanoglycoside glucohydrolase (EC 3.2.1.21), no gene assigned.
- cis-3-Chloro-2-propene-1-ol → 2 H+ + cis-3-Chloroallyl aldehyde in the cytosol. rxn06889 (EC 1.1.1.1), no gene assigned.
- 2 H+ + O2- + Reduced rubredoxin ⇌ H2O2 + Oxidized rubredoxin in the cytosol. rubredoxin:superoxide oxidoreductase (EC 1.15.1.2), no gene assigned.
- H2O + Amide → NH3 + Carboxylic acid in the cytosol. rxn07056 (EC 3.5.1.1, 3.5.1.2, 3.5.1.3, 3.5.1.4, 3.5.1.5, 3.5.1.6, 3.5.1.12, 3.5.1.19, 3.5.1.20, 3.5.1.29, 3.5.1.30, 3.5.1.35, 3.5.1.38, 3.5.1.42, 3.5.1.43, 3.5.1.44), no gene assigned.
- NADH + H+ + Chinone → NAD + Quinol in the cytosol. NADH:quinone oxidoreductase (EC 1.6.5.2), no gene assigned.
- 2 GTP ⇌ 2 PPi + cdiGMP in the cytosol. rxn07846 (EC 4.6.1.-), no gene assigned.
- NADPH + H+ + 3-oxo-cis-dodec-5-enoyl-[acyl-carrier protein] → NADP + (R)-3-hydroxy-cis-dodec-5-enoyl-[acyl-carrier protein] in the cytosol. 3-oxoacyl-[acyl-carrier-protein] reductase (n-C12:1) (EC 1.1.1.100), no gene assigned.
- NADPH + H+ + 3-oxo-cis-myristol-7-eoyl-[acyl-carrier protein] → NADP + (R)-3-hydroxy-cis-myristol-7-eoyl-[acyl-carrier protein] in the cytosol. 3-oxoacyl-[acyl-carrier-protein] reductase (n-C14:1) (EC 1.1.1.100), no gene assigned.
- NADPH + H+ + 3-oxo-cis-palm-9-eoyl-[acyl-carrier protein] → NADP + (R)-3-hydroxy-cis-palm-9-eoyl-[acyl-carrier protein] in the cytosol. 3-oxoacyl-[acyl-carrier-protein] reductase (n-C16:1) (EC 1.1.1.100), no gene assigned.
- NADPH + H+ + 3-Oxooctadecanoyl-[acyl-carrier protein] → NADP + R-3-Hydroxyoctadecanoyl-acyl-carrierprotein- in the cytosol. 3-oxoacyl-[acyl-carrier-protein] reductase (n-C18:0) (EC 1.1.1.100), no gene assigned.
- NADPH + H+ + 3-oxo-cis-vacc-11-enoyl-[acyl-carrier protein] → NADP + (R)-3-hydroxy-cis-vacc-11-enoyl-[acyl-carrier protein] in the cytosol. 3-oxoacyl-[acyl-carrier-protein] reductase (n-C18:1) (EC 1.1.1.100), no gene assigned.
- NADPH + H+ + Acetoacetyl-ACP → NADP + (R)-3-Hydroxyacyl-[acyl-carrier protein] in the cytosol. 3-oxoacyl-[acyl-carrier-protein] reductase (n-C4:0) (EC 1.1.1.100), no gene assigned.
- S-Adenosyl-L-methionine + S + Dethiobiotin → L-Methionine + H+ + BIOT + 5'-Deoxyadenosine in the cytosol. Biotin synthase (EC 2.8.1.6), no gene assigned.
- ATP + 1,2-Diacyl-sn-glycerol didodecanoyl → ADP + 1,2-didodecanoyl-sn-glycerol 3-phosphate in the cytosol. diacylglycerol kinase (n-C12:0) (EC 2.7.1.107), no gene assigned.
- ATP + 1,2-Diacyl-sn-glycerol ditetradecanoyl → ADP + 1,2-ditetradecanoyl-sn-glycerol 3-phosphate in the cytosol. diacylglycerol kinase (n-C14:0) (EC 2.7.1.107), no gene assigned.
- ATP + 1,2-Diacyl-sn-glycerol ditetradec-7-enoyl → ADP + 1,2-ditetradec-7-enoyl-sn-glycerol 3-phosphate in the cytosol. diacylglycerol kinase (n-C14:1) (EC 2.7.1.107), no gene assigned.
- Tetradecenoyl-ACP + 1-tetradec-7-enoyl-sn-glycerol 3-phosphate ⇌ ACP + 1,2-ditetradec-7-enoyl-sn-glycerol 3-phosphate in the cytosol. 1-tetradec-7-enoyl-sn-glycerol 3-phosphate O-acyltransferase (n-C14:1) (EC 2.3.1.51), no gene assigned.
- Octadecenoyl-ACP + 1-octadec-11-enoyl-sn-glycerol 3-phosphate ⇌ ACP + 1,2-dioctadec-11-enoyl-sn-glycerol 3-phosphate in the cytosol. 1-octadec-7-enoyl-sn-glycerol 3-phosphate O-acyltransferase (n-C18:1) (EC 2.3.1.51), no gene assigned.
- Glycerol-3-phosphate + Tetradecenoyl-ACP ⇌ ACP + 1-tetradec-7-enoyl-sn-glycerol 3-phosphate in the cytosol. glycerol-3-phosphate acyltransferase (C14:1) (EC 2.3.1.15), no gene assigned.
- Glycerol-3-phosphate + Octadecenoyl-ACP ⇌ ACP + 1-octadec-11-enoyl-sn-glycerol 3-phosphate in the cytosol. glycerol-3-phosphate acyltransferase (C18:1) (EC 2.3.1.15), no gene assigned.
- ATP + 1,2-Diacyl-sn-glycerol dihexadecanoyl → ADP + 1,2-dihexadecanoyl-sn-glycerol 3-phosphate in the cytosol. diacylglycerol kinase (n-C16:0) (EC 2.7.1.107), no gene assigned.
- ATP + 1,2-Diacyl-sn-glycerol dihexadec-9-enoyl → ADP + 1,2-dihexadec-9-enoyl-sn-glycerol 3-phosphate in the cytosol. diacylglycerol kinase (n-C16:1) (EC 2.7.1.107), no gene assigned.
- ATP + 1,2-Diacyl-sn-glycerol dioctadecanoyl → ADP + 1,2-dioctadecanoyl-sn-glycerol 3-phosphate in the cytosol. diacylglycerol kinase (n-C18:0) (EC 2.7.1.107), no gene assigned.
- ATP + 1,2-Diacyl-sn-glycerol dioctadec-11-enoyl → ADP + 1,2-dioctadec-11-enoyl-sn-glycerol 3-phosphate in the cytosol. diacylglycerol kinase (n-C18:1) (EC 2.7.1.107), no gene assigned.
- H2O + (2E)-Octadecenoyl-CoA → (S)-3-Hydroxyoctadecanoyl-CoA in the cytosol. 3-hydroxyacyl-CoA dehydratase (3-hydroxyoctadecanoyl-CoA) (EC 4.2.1.17), no gene assigned.
- ATP + CoA + H+ + Decanoate → PPi + AMP + Decanoyl-CoA in the cytosol. fatty-acid-CoA ligase (decanoate transport via vectoral Co-A coupling) (EC 6.2.1.3), no gene assigned.
- ATP + CoA + H+ + ddca → PPi + AMP + Lauroyl-CoA in the cytosol. fatty-acid-CoA ligase (dodecanoate transport via vectoral Co-A coupling) (EC 6.2.1.3), no gene assigned.
- ATP + CoA + H+ + tetradecenoate → PPi + AMP + Tetradecenoyl-CoA in the cytosol. fatty-acid-CoA ligase (tetradecenoate transport via vectoral Co-A coupling) (EC 6.2.1.3), no gene assigned.
- ATP + CoA + H+ + hexadecenoate → PPi + AMP + Hexadecenoyl-CoA in the cytosol. fatty-acid-CoA ligase (hexadecenoate transport via vectoral Co-A coupling) (EC 6.2.1.3), no gene assigned.
- ATP + CoA + H+ + ocdca → PPi + AMP + strcoa in the cytosol. fatty-acid-CoA ligase (octadecanoate transport via vectoral Co-A coupling) (EC 6.2.1.3), no gene assigned.
- strcoa + 1-octadecanoyl-sn-glycerol 3-phosphate → CoA + 1,2-dioctadecanoyl-sn-glycerol 3-phosphate in the cytosol. stearoyl-1-acylglycerol-3-phosphate O-acyltransferase (EC 2.3.1.51), no gene assigned.
- ATP + CoA + H+ + octadecenoate → PPi + AMP + Octadecenoyl-CoA in the cytosol. fatty-acid-CoA ligase (octadecenoate transport via vectoral Co-A coupling) (EC 6.2.1.3), no gene assigned.
- ATP + CoA + H+ + Hexanoate → PPi + AMP + Hexanoyl-CoA in the cytosol. fatty-acid-CoA ligase (hexanoate transport via vectoral Co-A coupling) (EC 6.2.1.3), no gene assigned.
- ATP + CoA + H+ + octanoate → PPi + AMP + Octanoyl-CoA in the cytosol. fatty-acid-CoA ligase (octanoate transport via vectoral Co-A coupling) (EC 6.2.1.3), no gene assigned.
- Glycerol-3-phosphate + Dodecanoyl-ACP → ACP + 1-dodecanoyl-sn-glycerol 3-phosphate in the cytosol. glycerol-3-phosphate acyltransferase (C12:0) (EC 2.3.1.15), no gene assigned.
- Dodecanoyl-ACP + 1-dodecanoyl-sn-glycerol 3-phosphate → ACP + 1,2-didodecanoyl-sn-glycerol 3-phosphate in the cytosol. 1-tetradecanoyl-sn-glycerol 3-phosphate O-acyltransferase (n-C12:0) (EC 2.3.1.51), no gene assigned.
- Glycerol-3-phosphate + Myristoyl-ACP → ACP + 1-tetradecanoyl-sn-glycerol 3-phosphate in the cytosol. glycerol-3-phosphate acyltransferase (C14:0) (EC 2.3.1.15), no gene assigned.
- Myristoyl-ACP + 1-tetradecanoyl-sn-glycerol 3-phosphate → ACP + 1,2-ditetradecanoyl-sn-glycerol 3-phosphate in the cytosol. 1-tetradecanoyl-sn-glycerol 3-phosphate O-acyltransferase (n-C14:0) (EC 2.3.1.51), no gene assigned.
- Myristoyl-CoA + 1-tetradecanoyl-sn-glycerol 3-phosphate → CoA + 1,2-ditetradecanoyl-sn-glycerol 3-phosphate in the cytosol. myristoyl-1-acylglycerol-3-phosphate O-acyltransferase (EC 2.3.1.51), no gene assigned.
- Glycerol-3-phosphate + Palmitoyl-ACP → ACP + 1-hexadecanoyl-sn-glycerol 3-phosphate in the cytosol. glycerol-3-phosphate acyltransferase (C16:0) (EC 2.3.1.15), no gene assigned.
- Palmitoyl-ACP + 1-hexadecanoyl-sn-glycerol 3-phosphate → ACP + 1,2-dihexadecanoyl-sn-glycerol 3-phosphate in the cytosol. 1-hexadecanoyl-sn-glycerol 3-phosphate O-acyltransferase (n-C16:0) (EC 2.3.1.51), no gene assigned.
- Palmitoyl-CoA + 1-hexadecanoyl-sn-glycerol 3-phosphate → CoA + 1,2-dihexadecanoyl-sn-glycerol 3-phosphate in the cytosol. palmitoyl-1-acylglycerol-3-phosphate O-acyltransferase (EC 2.3.1.51), no gene assigned.
- Glycerol-3-phosphate + Hexadecenoyl-ACP → ACP + 1-hexadec-9-enoyl-sn-glycerol 3-phosphate in the cytosol. glycerol-3-phosphate acyltransferase (C16:1) (EC 2.3.1.15), no gene assigned.
- Hexadecenoyl-ACP + 1-hexadec-9-enoyl-sn-glycerol 3-phosphate → ACP + 1,2-dihexadec-9-enoyl-sn-glycerol 3-phosphate in the cytosol. 1-hexadec-7-enoyl-sn-glycerol 3-phosphate O-acyltransferase (n-C16:1) (EC 2.3.1.51), no gene assigned.
- Glycerol-3-phosphate + Octadecanoyl-ACP → ACP + 1-octadecanoyl-sn-glycerol 3-phosphate in the cytosol. glycerol-3-phosphate acyltransferase (C18:0) (EC 2.3.1.15), no gene assigned.
- Octadecanoyl-ACP + 1-octadecanoyl-sn-glycerol 3-phosphate → ACP + 1,2-dioctadecanoyl-sn-glycerol 3-phosphate in the cytosol. 1-octadecanoyl-sn-glycerol 3-phosphate O-acyltransferase (n-C18:0) (EC 2.3.1.51), no gene assigned.
- H2O + two disacharide linked murein units, pentapeptide crosslinked tetrapeptide (A2pm->D-ala) (middle of chain) ⇌ Ala-Ala + two disacharide linked murein units, tripeptide crosslinked tetrapeptide (A2pm->D-ala) (middle of chain) in the cytosol. murein L,D-carboxypeptidase (murein5px4p) (periplasm) (EC 3.4.17.13), no gene assigned.
- H2O + two linked disacharide pentapeptide murein units (uncrosslinked, middle of chain) ⇌ Ala-Ala + two linked disacharide pentapeptide and tripeptide murein units (uncrosslinked, middle of chain) in the cytosol. murein L,D-carboxypeptidase (murein5p5p) (periplasm) (EC 3.4.17.13), no gene assigned.
- H2O + dIMP → Phosphate + H+ + Deoxyinosine in the cytosol. 5'-nucleotidase (dIMP) (EC 3.1.3.5), no gene assigned.
- H2O + GTP → H+ + Guanosine + Triphosphate in the cytosol. Nucleoside triphosphate tripolyhydrolase (EC 3.1.5.1), no gene assigned.
- ATP + Phosphate + H+ ⇌ ADP + PPi in the cytosol. polyphosphate kinase (EC 2.7.4.1), no gene assigned.
- H2O + UDP-N-acetylglucosamine → UMP + N-Acetyl-D-glucosamine1-phosphate in the cytosol. UDP-N-acetyl-D-glucosamine pyrophosphohydrolase (periplasm) (EC 3.6.1.45), no gene assigned.
- H2O + UDP-galactose → UMP + D-Galactose 1-phosphate in the cytosol. UDPgalactose pyrophosphohydrolase (EC 3.6.1.45), no gene assigned.
- H2O + UDPglucuronate → UMP + D-Glucuronate 1-phosphate in the cytosol. UDP-D-glucuronate pyrophosphohydrolase (periplasm) (EC 3.6.1.45), no gene assigned.
- Amylose ⇌ Glycogen in the cytosol. 1,4-alpha-glucan branching enzyme (EC 2.4.1.18), no gene assigned.
- Phosphate + H+ + Glycogen ⇌ Glucose-1-phosphate + glycogen(n-1) in the cytosol. cpd00155 phosphorylase (EC 2.4.1.1), no gene assigned.
- Phosphate + H+ + branching glycogen ⇌ Glucose-1-phosphate + glycogen(n-1)branch in the cytosol. glycogen phosphorylase (EC 2.4.1.1), no gene assigned.
- Glycogen ⇌ branching glycogen in the cytosol. 1,4-alpha-glucan branching enzyme (glycogen -> bglycogen) (EC 2.4.1.18), no gene assigned.
- ATP + CoA + H+ + hexacosanoate → PPi + AMP + Hexacosanoyl-CoA in the cytosol. fatty-acid--CoA ligase (n-C26:0), peroxisomal (EC 6.2.1.3), no gene assigned.
- ATP + CoA + H+ + tetracosanoate → PPi + AMP + Lignoceroyl-CoA in the cytosol. fatty-acid--CoA ligase (n-C24:0), peroxisomal (EC 6.2.1.3), no gene assigned.
- ATP + CoA + H+ + octadecynoate → PPi + AMP + Octadecynoyl-CoA in the cytosol. fatty-acid--CoA ligase (octadecynoate) (EC 6.2.1.3), no gene assigned.
- H2O + trans-Hexacos-2-enoyl-CoA ⇌ (S)-3-Hydroxyhexacosyl-CoA in the cytosol. 3-hydroxyacyl-CoA dehydratase (3-hydroxyhexacosyl-CoA), peroxisomal (EC 4.2.1.17), no gene assigned.
- Glycine + H+ + Lipoamide ⇌ CO2 + S-aminomethyldihydrolipoamide in the cytosol. glycine-cleavage complex (lipoamide), mitochondrial (EC 1.4.4.2), no gene assigned.
- S + Dethiobiotin → 2 H+ + BIOT in the cytosol. biotin synthase (EC 2.8.1.6), no gene assigned.
- AIR → Phosphate + Glycolaldehyde + Toxopyrimidine in the cytosol. 4-amino-5-hydroxymethyl-2-methylpyrimidine synthetase, no gene assigned.
- 2,3-Dihydroxy-3-methylvalerate → H2O + (R)-2-Oxo-3-methylpentanoate in the cytosol. dihydroxy-acid dehydratase (2,3-dihydroxy-3-methylpentanoate) (EC 4.2.1.9), no gene assigned.
- 2 Acetyl-CoA + Spermine → 2 CoA + 2 H+ + N1,N12-Diacetylspermine in the cytosol. Spermidine acetyltransferase (spermine) (EC 2.3.1.57), no gene assigned.
- H2O + 1,4-beta-D-Xylan ⇌ Xylose in the cytosol. xylan 1,4-beta-xylosidase (EC 3.2.1.37), no gene assigned.
- ATP + CoA + Fatty acid (Iso-C16:1) → PPi + AMP + Iso-C16:1 CoA in the cytosol. fatty-acid--CoA ligase (Iso-C16:1) (EC 6.2.1.3), no gene assigned.
- ATP + CoA + Fatty acid (Anteiso-C17:1) → PPi + AMP + Anteiso-C17:1 CoA in the cytosol. fatty-acid--CoA ligase (anteiso-C17:1) (EC 6.2.1.3), no gene assigned.
- ATP + CoA + Fatty acid (Iso-C17:1) → PPi + AMP + Iso-C17:1 CoA in the cytosol. fatty-acid--CoA ligase (Iso-C17:1) (EC 6.2.1.3), no gene assigned.
- H2O + CMP + H+ → NH3 + UMP in the cytosol. dCMP deaminase (CMP) (EC 3.5.4.12), no gene assigned.
- NAD + GTP → NADP + GDP in the cytosol. NAD kinase (GTP) (EC 2.7.1.23), no gene assigned.
- NAD + dGTP → NADP + dGDP in the cytosol. NAD kinase (dGTP) (EC 2.7.1.23), no gene assigned.
- NAD + TTP → NADP + dTDP in the cytosol. NAD kinase (dTTP) (EC 2.7.1.23), no gene assigned.
- H2O + ATP + Cbl ⇌ Phosphate + PPi + Calomide in the cytosol. cob(I)alamin adenosyltransferase (EC 2.5.1.17), no gene assigned.
- 45 CDPglycerol + N-Acetyl-beta-D-mannosaminyl-1,4-N-acetyl-D- glucosaminyldiphosphoundecaprenol → 45 CMP + Prenol-45n teichoic acid in the cytosol. CDP-glycerol:poly(glycerophosphate) glycerophosphotransferase (EC 2.7.8.12), no gene assigned.
- Glycerol-3-phosphate + Palmitoyl-CoA → CoA + 1-hexadecanoyl-sn-glycerol 3-phosphate in the cytosol. palmitoyl-glycerol-3-phosphate O-acyltransferase (EC 2.3.1.15), no gene assigned.
- Glycerol-3-phosphate + Myristoyl-CoA → CoA + 1-tetradecanoyl-sn-glycerol 3-phosphate in the cytosol. myristoyl-glycerol-3-phosphate O-acyltransferase (EC 2.3.1.15), no gene assigned.
- ATP + 1,2-Diisoheptadecanoyl-sn-glycerol → ADP + 1,2-diisoheptadecanoyl-sn-glycerol 3-phosphate in the cytosol. isoheptadecanoyl-Diacylglycerol kinase (EC 2.7.1.107), no gene assigned.
- ATP + 1,2-Dianteisoheptadecanoyl-sn-glycerol → ADP + 1,2-dianteisoheptadecanoyl-sn-glycerol 3-phosphate in the cytosol. anteisoheptadecanoyl-Diacylglycerol kinase (EC 2.7.1.107), no gene assigned.
- ATP + 1,2-Diisotetradecanoyl-sn-glycerol → ADP + 1,2-diisotetradecanoyl-sn-glycerol 3-phosphate in the cytosol. isotetradecanoyl-Diacylglycerol kinase (EC 2.7.1.107), no gene assigned.
- ATP + 1,2-Diisopentadecanoyl-sn-glycerol → ADP + 1,2-diisopentadecanoyl-sn-glycerol 3-phosphate in the cytosol. isopentadecanoyl-Diacylglycerol kinase (EC 2.7.1.107), no gene assigned.
- ATP + 1,2-Dianteisopentadecanoyl-sn-glycerol → ADP + 1,2-dianteisopentadecanoyl-sn-glycerol 3-phosphate in the cytosol. anteisopentadecanoyl-Diacylglycerol kinase (EC 2.7.1.107), no gene assigned.
- ATP + 1,2-Diisohexadecanoyl-sn-glycerol → ADP + 1,2-diisohexadecanoyl-sn-glycerol 3-phosphate in the cytosol. isohexadecanoyl-Diacylglycerol kinase (EC 2.7.1.107), no gene assigned.
- 24 CDPglycerol + Diglucosyl-1,2 dipalmitoylglycerol → 24 CMP + Palmitoyllipoteichoic acid (n=24), linked, unsubstituted in the cytosol. palmitoyl-lipoteichoic acid synthesis (n=24), linked, unsubstituted (EC 2.7.8.12), no gene assigned.
- 24 CDPglycerol + Diglucosyl-1,2 dimyristoylglycerol → 24 CMP + Myristoyllipoteichoic acid (n=24), linked, unsubstituted in the cytosol. myristoyl-lipoteichoic acid synthesis (n=24), linked, unsubstituted (EC 2.7.8.12), no gene assigned.
- 24 CDPglycerol + Diglucosyl-1,2 distearoylglycerol → 24 CMP + Stearoyllipoteichoic acid (n=24), linked, unsubstituted in the cytosol. stearoyl-lipoteichoic acid synthesis (n=24), linked, unsubstituted (EC 2.7.8.12), no gene assigned.
- 24 CDPglycerol + Diglucosyl-1,2 diisoheptadecanoylglycerol → 24 CMP + Isoheptadecanoyllipoteichoic acid (n=24), linked, unsubstituted in the cytosol. isoheptadecanoyl-lipoteichoic acid synthesis (n=24), linked, unsubstituted (EC 2.7.8.12), no gene assigned.
- 24 CDPglycerol + Diglucosyl-1,2 dianteisoheptadecanoylglycerol → 24 CMP + Anteisoheptadecanoyllipoteichoic acid (n=24), linked, unsubstituted in the cytosol. anteisoheptadecanoyl-lipoteichoic acid synthesis (n=24), linked, unsubstituted (EC 2.7.8.12), no gene assigned.
- 24 CDPglycerol + Diglucosyl-1,2 diisotetradecanoylglycerol → 24 CMP + Isotetradecanoyllipoteichoic acid (n=24), linked, unsubstituted in the cytosol. isotetradecanoyl-lipoteichoic acid synthesis (n=24), linked, unsubstituted (EC 2.7.8.12), no gene assigned.
- 24 CDPglycerol + Diglucosyl-1,2 diisopentadecanoylglycerol → 24 CMP + Isopentadecanoyllipoteichoic acid (n=24), linked, unsubstituted in the cytosol. isopentadecanoyl-lipoteichoic acid synthesis (n=24), linked, unsubstituted (EC 2.7.8.12), no gene assigned.
- 24 CDPglycerol + Diglucosyl-1,2 dianteisopentadecanoylglycerol → 24 CMP + Anteisopentadecanoyllipoteichoic acid (n=24), linked, unsubstituted in the cytosol. anteisopentadecanoyl-lipoteichoic acid synthesis (n=24), linked, unsubstituted (EC 2.7.8.12), no gene assigned.
- 24 CDPglycerol + Diglucosyl-1,2 diisohexadecanoylglycerol → 24 CMP + Isohexadecanoyllipoteichoic acid (n=24), linked, unsubstituted in the cytosol. isohexadecanoyl-lipoteichoic acid synthesis (n=24), linked, unsubstituted (EC 2.7.8.12), no gene assigned.
- ATP + CoA + H+ + fa1 → PPi + AMP + Iso-C14:0 CoA in the cytosol. fatty-acid--CoA ligase (Iso-C14:0) (EC 6.2.1.3), no gene assigned.
- ATP + CoA + H+ + fa4 → PPi + AMP + Anteiso-C15:0 CoA in the cytosol. fatty-acid--CoA ligase (anteiso-C15:0) (EC 6.2.1.3), no gene assigned.
- ATP + CoA + H+ + fa3 → PPi + AMP + Iso-C15:0 CoA in the cytosol. fatty-acid--CoA ligase (Iso-C15:0) (EC 6.2.1.3), no gene assigned.
- ATP + CoA + H+ + fa6 → PPi + AMP + Iso-C16:0 CoA in the cytosol. fatty-acid--CoA ligase (Iso-C16:0) (EC 6.2.1.3), no gene assigned.
- ATP + CoA + H+ + fa12 → PPi + AMP + Anteiso-C17:0 CoA in the cytosol. fatty-acid--CoA ligase (anteiso-C17:0) (EC 6.2.1.3), no gene assigned.
- ATP + CoA + H+ + fa11 → PPi + AMP + Iso-C17:0 CoA in the cytosol. fatty-acid--CoA ligase (Iso-C17:0) (EC 6.2.1.3), no gene assigned.
- 5-10-Methylenetetrahydrofolate + dUMP + FMNH2 ⇌ FMN + Tetrahydrofolate + dTMP in the cytosol. TMDSf (EC 2.1.1.45), no gene assigned.
- NAD + Tetrahydrofolate → NADH + 3 H+ + Folate in the cytosol. 5,6,7,8-Tetrahydrofolate:NAD+ oxidoreductase (EC 1.5.1.3), no gene assigned.
- NADP + Tetrahydrofolate → NADPH + 3 H+ + Folate in the cytosol. 5,6,7,8-Tetrahydrofolate:NADP+ oxidoreductase (EC 1.5.1.3), no gene assigned.
- H2O + Fructoselysine 6-phosphate ⇌ L-Lysine + D-glucose-6-phosphate in the cytosol. rxn11511 (EC 3.5.-.-), no gene assigned.
- ATP + L-Lysine + H+ + tRNA(Lys) → PPi + AMP + L-Lysine-tRNA (Lys) in the cytosol. Lysyl-tRNA synthetase (EC 6.1.1.6), no gene assigned.
- S-Adenosyl-L-methionine + tRNA uridine → S-Adenosyl-homocysteine + H+ + tRNA containing thymine in the cytosol. S-Adenosyl-L-methionine:tRNA (uracil-5-)-methyltransferase (EC 2.1.1.35), no gene assigned.
- S-Adenosyl-L-methionine + tRNA guanine → S-Adenosyl-homocysteine + H+ + tRNA containing N1-methylguanine in the cytosol. S-Adenosyl-L-methionine:tRNA (guanine-N1-)-methyltransferase (EC 2.1.1.31), no gene assigned.
- S-Adenosyl-L-methionine + tRNA guanine → S-Adenosyl-homocysteine + tRNA containing N7-methylguanine in the cytosol. S-Adenosyl-L-methionine:tRNA (guanine-N7-)-methyltransferase (EC 2.1.1.33), no gene assigned.
- H2O + Penicillin G → H+ + Benzylpenicilloic acid in the cytosol. rxn11599 (EC 3.5.2.6), no gene assigned.
- NAD + 4-(Phosphonooxy)-threonine ⇌ NADH + CO2 + 3-Amino-2-oxopropyl phosphate in the cytosol. 4-(phosphonooxy)threonine:NAD oxidoreductase (EC 1.1.1.262), no gene assigned.
- S-Adenosyl-L-methionine + tRNA UpsiC → S-Adenosyl-homocysteine + H+ + tRNA TpsiC in the cytosol. S-Adenosyl-L-methionine:tRNA (uracil-5-)-methyltransferase (EC 2.1.1.35), no gene assigned.
- Acetyl-CoA + Histone-L-lysine → CoA + Acetylhistone in the cytosol. Acetyl-CoA:histone acetyltransferase (EC 2.3.1.48), no gene assigned.
- Fe2+ + Protoporphyrin ⇌ Heme + 2 H+ in the cytosol. ferrochelatase, no gene assigned.
- PPi + AICAR ⇌ PRPP + C04051 in the cytosol. adenine phosphoribosyltransferase (EC 2.4.2.7), no gene assigned.
- H2O + Crotonyl-CoA ⇌ 3-Hydroxybutyryl-CoA in the cytosol. 3-Hydroxybutyryl-CoA-hydratase, no gene assigned.
- NAD + 3-Hydroxybutyryl-CoA ⇌ NADH + H+ + Acetoacetyl-CoA in the cytosol. 3-Hydroxybutyryl-CoA-reductase, no gene assigned.
- NADP + H+ + ferrodoxin (reduced form 4:2) ⇌ NADPH + ferrodoxin (oxidized form 4:2) in the cytosol. ferredoxin-NADP reductase (EC 1.18.1.2), no gene assigned.
- L-Proline + Ubiquinone-8 → H+ + 1-Pyrroline-5-carboxylate + Ubiquinol-8 in the cytosol. proline oxidase (EC 1.5.1.2), no gene assigned.
- 4-Aminobutanal + 1,3-Propanediamine + FADH2 → H2O + FAD + Spermidine in the cytosol. Spermidine dehydrogenase, no gene assigned.
- Acetyl-CoA + Spermidine → CoA + H+ + N8-Acetylspermidine in the cytosol. Spermidine acetyltransferase (N8) (EC 2.3.1.57), no gene assigned.
- 2 Undecaprenyl-diphospho-N-acetylmuramoyl--N-acetylglucosamine-L-ala-D-glu-meso-2-6-diaminopimeloyl-D-ala-D-ala → 2 H+ + 2 Bactoprenyl diphosphate + two linked disacharide pentapeptide murein units (uncrosslinked, middle of chain) in the cytosol. Peptidoglycan subunit synthesis, no gene assigned.
- ATP + tRNA uridine + C15812 ⇌ PPi + AMP + C15811 + tRNA containing s2U in the cytosol. [enzyme]-S-sulfanylcysteine:tRNA-uridine sulfurtransferase(ATP-hydrolysing) (EC 2.8.1.4), no gene assigned.
- Acetyl-CoA + Phosphinothricin ⇌ CoA + N-Acetylphinothricin in the cytosol. acetyl-CoA:phosphinothricin N-acetyltransferase (EC 2.3.1.183), no gene assigned.
- ATP + Protein tyrosine → ADP + Protein tyrosine phosphate in the cytosol. ATP:[protein]-L-tyrosine O-phosphotransferase (receptor-type) (EC 2.7.10.1, 2.7.10.2, 2.7.12.1, 2.7.12.2), no gene assigned.
- H2O + Protein tyrosine phosphate → Phosphate + H+ + Protein tyrosine in the cytosol. Protein-tyrosine-phosphate phosphohydrolase (EC 3.1.3.48), no gene assigned.
- ATP + H2CO3 + Holo-[carboxylase] ⇌ ADP + Phosphate + H+ + Carboxybiotin-carboxyl-carrier protein in the cytosol. biotin-carboxyl-carrier-protein:carbon-dioxide ligase (ADP-forming) (EC 6.3.4.14), no gene assigned.
- Acetyl-CoA + Carboxybiotin-carboxyl-carrier protein → Malonyl-CoA + Holo-[carboxylase] in the cytosol. Acetyl-CoA:carbon-dioxide ligase (ADP-forming) (EC 6.4.1.2), no gene assigned.
- 2 RSH + ROOH ⇌ H2O + ROH + R-S-S-R in the cytosol. thiol-containing-reductant:hydroperoxide oxidoreductase (EC 1.11.1.15), no gene assigned.
- H2O + Alcohol + R-S-S-R → 2 RSH + ROOH in the cytosol. thiol-containing-reductant:hydroperoxide oxidoreductase (EC 1.11.1.15), no gene assigned.